MapMan bin: RNA biosynthesis > RNA polymerase II-dependent transcription > transcription termination > R-loop removal > plastidial DNA:RNA hybrid helicase (RHON1)
Species: Aegilops tauschii
Database: MapMan bin assignment (PLAZA 5.0)
Identifier: 15.3.6.2.4
Parent bin: RNA biosynthesis > RNA polymerase II-dependent transcription > transcription termination > R-loop removal

Genes assigned to this bin (1):
- AET6Gv20927600
